Cell cycle organisation > mitosis and meiosis > meiotic recombination > meiotic double strand break initiation > meiotic topoisomerase-VI complex
Sorghum bicolor, MapMan bin assignment (PLAZA 5.0)

Identifier: 13.3.5.2.1
Parent bin: Cell cycle organisation > mitosis and meiosis > meiotic recombination > meiotic double strand break initiation
Child terms with annotated genes: Cell cycle organisation > mitosis and meiosis > meiotic recombination > meiotic double strand break initiation > meiotic topoisomerase-VI complex > component a/SPO11 (1); Cell cycle organisation > mitosis and meiosis > meiotic recombination > meiotic double strand break initiation > meiotic topoisomerase-VI complex > component b/MTOP6b (1); Cell cycle organisation > mitosis and meiosis > meiotic recombination > meiotic double strand break initiation > meiotic topoisomerase-VI complex > accessory component MIDGET (1); Cell cycle organisation > mitosis and meiosis > meiotic recombination > meiotic double strand break initiation > meiotic topoisomerase-VI complex > accessory component RHL1 (1)

Cell cycle organisation > mitosis and meiosis > meiotic recombination > meiotic double strand break initiation > meiotic topoisomerase-VI complex > component a/SPO11 (1):
- LOC8076597 (meiotic recombination protein SPO11-2)

Cell cycle organisation > mitosis and meiosis > meiotic recombination > meiotic double strand break initiation > meiotic topoisomerase-VI complex > component b/MTOP6b (1):
LOC8065600

Cell cycle organisation > mitosis and meiosis > meiotic recombination > meiotic double strand break initiation > meiotic topoisomerase-VI complex > accessory component MIDGET (1):
LOC110435018

Cell cycle organisation > mitosis and meiosis > meiotic recombination > meiotic double strand break initiation > meiotic topoisomerase-VI complex > accessory component RHL1 (1):
LOC8066392
